A KEGG organism pathway
Organism: Leptospira noguchii (Prokaryotes > Bacteria > Spirochaetota > Leptospira)
Projected from a reference pathway through KEGG orthologs, so not all of it need apply to this organism.

## Reaction sequence 1
Step 1: L-Serine => O-Acetyl-L-serine. L-Serine + Acetyl-CoA <=> O-Acetyl-L-serine + CoA (R00586, EC 2.3.1.30). Catalysed by serine O-acetyltransferase: cysE (MAL08_00295).
Step 2: O-Acetyl-L-serine + Hydrogen sulfide => L-Cysteine. O-Acetyl-L-serine + Hydrogen sulfide <=> L-Cysteine + Acetate (R00897, EC 2.5.1.47). Catalysed by cysteine synthase: MAL08_09740, cysK (MAL08_10765).

## Reaction sequence 2 (genes listed for only part of it)
Step 1: Sulfate <=> Adenylyl sulfate. ATP + Sulfate <=> Diphosphate + Adenylyl sulfate (R00529, EC 2.7.7.4). Catalysed by sulfate adenylyltransferase subunit 1: MAL08_17110; sulfate adenylyltransferase subunit 2: cysD (MAL08_17115).
Step 2: Adenylyl sulfate => 3'-Phosphoadenylyl sulfate. Reaction R00509. No gene is listed for this step.
Step 3: 3'-Phosphoadenylyl sulfate => Sulfite. Thioredoxin + 3'-Phosphoadenylyl sulfate <=> Thioredoxin disulfide + Sulfite + Adenosine 3',5'-bisphosphate (R02021, EC 1.8.4.8). Catalysed by phosphoadenosine phosphosulfate reductase: MAL08_17120.
Step 4: Sulfite <=> Hydrogen sulfide. Hydrogen sulfide + 6 Oxidized ferredoxin + 3 H2O <=> Sulfite + 6 Reduced ferredoxin + 6 H+ (R00859, EC 1.8.7.1). Catalysed by sulfite reductase (ferredoxin): MAL08_17095.

## Further reactions
O-Succinyl-L-homoserine + Hydrogen sulfide => Succinate + L-Homocysteine. O-Succinyl-L-homoserine + Hydrogen sulfide <=> L-Homocysteine + Succinate (R01288, EC 2.5.1.48). Catalysed by cystathionine gamma-synthase: MAL08_00530.
Thiosulfate => Sulfite. Thiosulfate + Cyanide ion <=> Sulfite + Thiocyanate (R01931, EC 2.8.1.1). Catalysed by thiosulfate/3-mercaptopyruvate sulfurtransferase: MAL08_05605.
L-Homoserine => O-Succinyl-L-homoserine. Succinyl-CoA + L-Homoserine <=> CoA + O-Succinyl-L-homoserine (R01777, EC 2.3.1.46). Catalysed by homoserine O-acetyltransferase/O-succinyltransferase: MAL08_08685.

## Other genes on the map
MAL08_05535: sulfate ABC transporter substrate-binding protein [K23163]
MAL08_12090: sulfate ABC transporter substrate-binding protein [K23163]
cysT (MAL08_05540): sulfate ABC transporter permease subunit CysT [K02046]
cysW (MAL08_05545): sulfate ABC transporter permease subunit CysW [K02047]
MAL08_05550: sulfate ABC transporter ATP-binding protein [K02045; EC 7.3.2.3]

This pathway is Sulfur metabolism - Leptospira noguchii.
KEGG pathway lno00920
Class: Metabolism > Energy metabolism

## Modules complete in this genome
Cysteine biosynthesis, serine => cysteine (M00021)
